Path2Models BMID000000142685: Aminobenzoate degradation
Organism: Exiguobacterium antarcticum (strain B7)
2 reactions and 2 genes.
The model assigns no subsystems; reactions are grouped by the KEGG pathway of their KEGG reaction, so a group may be only a fragment of its pathway. Arrows are two-way because the pipeline did not curate directions.

1. (S)-3-Hydroxybutanoyl-CoA hydro-lyase, EC 4.2.1.-, 4.2.1.116, 4.2.1.17, 4.2.1.55
   H2O + crotonoyl-CoA(4-) <=> (S)-3-hydroxybutanoyl-CoA(4-)  (intracellular)
   Genes: Eab7_0370

2. 4-Nitrophenyl phosphate phosphohydrolase, EC 3.1.3.1, 3.1.3.2, 3.1.3.41
   H2O + 4-nitrophenyl phosphate <=> H(+) + 4-nitrophenolate + phosphate  (intracellular)
   Genes: Eab7_2519

Genes: Eab7_0370, Eab7_2519